Glycolysis in Chelonia mydas

Class: Carbohydrate degradation. Proteins placed by automatic annotation (unreviewed entries).

Sub-pathway: D-glyceraldehyde 3-phosphate and glycerone phosphate from D-glucose
Step 1 of 4: hexokinase (EC 2.7.1.1); glucokinase (EC 2.7.1.2). Genes: UY3_14353 (M7AT80)
  D-glucose + ATP = D-glucose 6-phosphate + ADP + H(+) [RHEA:17825]
  a D-hexose + ATP = a D-hexose 6-phosphate + ADP + H(+) [RHEA:22740]
Step 1 of 4: hexokinase (EC 2.7.1.1); glucokinase (EC 2.7.1.2). Genes: UY3_12338 (M7AYA4), UY3_11935 (M7BS67), UY3_02179 (M7BTQ3), UY3_02178 (M7C7N9)
  D-glucose + ATP = D-glucose 6-phosphate + ADP + H(+) [RHEA:17825]
  a D-hexose + ATP = a D-hexose 6-phosphate + ADP + H(+) [RHEA:22740]
  D-fructose + ATP = D-fructose 6-phosphate + ADP + H(+) [RHEA:16125]
Step 2 of 4: glucose-6-phosphate isomerase (EC 5.3.1.9). Genes: pgi (UY3_05935, M7BG29)
  alpha-D-glucose 6-phosphate = beta-D-fructose 6-phosphate [RHEA:11816]
Step 3 of 4: 6-phosphofructokinase (EC 2.7.1.11). Genes: UY3_05843 (M7BGB1), UY3_01641 (M7BTH0)
  beta-D-fructose 6-phosphate + ATP = beta-D-fructose 1,6-bisphosphate + ADP + H(+) [RHEA:16109]
Step 4 of 4: fructose-bisphosphate aldolase (EC 4.1.2.13). Genes: UY3_12966 (M7AWQ7), UY3_05092 (M7C0E7)
  beta-D-fructose 1,6-bisphosphate = D-glyceraldehyde 3-phosphate + dihydroxyacetone phosphate [RHEA:14729]

Sub-pathway: D-glyceraldehyde 3-phosphate from glycerone phosphate
Step 1 of 1: triose-phosphate isomerase (EC 5.3.1.1); methylglyoxal synthase (EC 4.2.3.3). Genes: UY3_04497 (M7C1M2)
  D-glyceraldehyde 3-phosphate = dihydroxyacetone phosphate [RHEA:18585]
  dihydroxyacetone phosphate = methylglyoxal + phosphate [RHEA:17937]

Sub-pathway: pyruvate from D-glyceraldehyde 3-phosphate
Step 1 of 5: glyceraldehyde-3-phosphate dehydrogenase (phosphorylating) (EC 1.2.1.12); glyceraldehyde-3-phosphate dehydrogenase (NAD(P)(+)) (phosphorylating) (EC 1.2.1.59). Genes: UY3_18144 (M7B9B3)
  D-glyceraldehyde 3-phosphate + phosphate + NAD(+) = (2R)-3-phospho-glyceroyl phosphate + NADH + H(+) [RHEA:10300]
Step 1 of 5: glyceraldehyde-3-phosphate dehydrogenase (phosphorylating) (EC 1.2.1.12); glyceraldehyde-3-phosphate dehydrogenase (NAD(P)(+)) (phosphorylating) (EC 1.2.1.59). Genes: UY3_08551 (M7BQD0), GAPDH (A0A0U2M8Q8)
  D-glyceraldehyde 3-phosphate + phosphate + NAD(+) = (2R)-3-phospho-glyceroyl phosphate + NADH + H(+) [RHEA:10300]
  S-nitroso-L-cysteinyl-[GAPDH] + L-cysteinyl-[protein] = L-cysteinyl-[GAPDH] + S-nitroso-L-cysteinyl-[protein] [RHEA:66684]
Step 2 of 5: phosphoglycerate kinase (EC 2.7.2.3). Genes: UY3_07408 (M7BIG6)
  (2R)-3-phosphoglycerate + ATP = (2R)-3-phospho-glyceroyl phosphate + ADP [RHEA:14801]
Step 4 of 5: phosphopyruvate hydratase (EC 4.2.1.11). Genes: UY3_17006 (M7ANA5), UY3_03736 (M7CDX8)
  (2R)-2-phosphoglycerate = phosphoenolpyruvate + H2O [RHEA:10164]
Step 5 of 5: pyruvate kinase (EC 2.7.1.40). Genes: UY3_14905 (M7B739), UY3_03883 (M7BM18)
  pyruvate + ATP = phosphoenolpyruvate + ADP + H(+) [RHEA:18157]

Not placed at a step:
Other members. Genes: UY3_16434 (M7AU47)
